Path2Models BMID000000140937: Lipoic acid metabolism
Organism: Phaeosphaeria nodorum (strain SN15 / ATCC MYA-4574 / FGSC 10173)
6 reactions and 3 genes.
The model assigns no subsystems; reactions are grouped by the KEGG pathway of their KEGG reaction, so a group may be only a fragment of its pathway. Arrows are two-way because the pipeline did not curate directions.

1. R07771 (MNXR60509_i), EC 2.7.7.63
   AMP + a [lipoyl-carrier protein] N6-lipoyl-L-lysine <=> lipoyl-AMP(1-) + apoprotein  (intracellular)
   Genes: SNOG_04877

2. ATP:lipoate adenylyltransferase (MNXR8719_i), EC 2.7.7.63
   H(+) + lipoate + ATP <=> diphosphate(3-) + lipoyl-AMP(1-)  (intracellular)
   Genes: SNOG_04877

3. lipoyl-[acp]:protein N6-lipoyltransferase (MNXR60508_i), EC 2.3.1.181
   holo-[acyl-carrier protein] + a [lipoyl-carrier protein] N6-lipoyl-L-lysine <=> Lipoyl-[acp] + apoprotein  (intracellular)
   Genes: SNOG_00855

4. octanoyl-[acp]:sulfur sulfurtransferase (MNXR60507_i), EC 2.8.1.8
   2 5'-deoxyadenosine + 2 L-methionine zwitterion + Lipoyl-[acp] <=> 2 S-adenosyl-L-methionine + 2 a sulfur acceptor + octanoyl-[acyl-carrier protein]  (intracellular)
   Genes: SNOG_00270

5. protein N6-(octanoyl)lysine:sulfur sulfurtransferase (MNXR60506_i), EC 2.8.1.8
   2 5'-deoxyadenosine + 2 L-methionine zwitterion + a [lipoyl-carrier protein] N6-lipoyl-L-lysine <=> 2 S-adenosyl-L-methionine + Protein N6-(octanoyl)lysine + 2 a sulfur acceptor  (intracellular)
   Genes: SNOG_00270

6. octanoyl-[acp]:protein N6-octanoyltransferase (MNXR48828_i), EC 2.3.1.181
   apoprotein + octanoyl-[acyl-carrier protein] <=> Protein N6-(octanoyl)lysine + holo-[acyl-carrier protein]  (intracellular)
   Genes: SNOG_00855